Dafachronic acid biosynthesis in Anopheles merus

Class: Steroid hormone biosynthesis. Proteins placed by automatic annotation (unreviewed entries).

Member: cholesterol 7-desaturase (EC 1.14.19.21). Genes: AMEM016716 (A0A182VKY3)
  cholesterol + NADPH + O2 + H(+) = 7-dehydrocholesterol + NADP(+) + 2 H2O [RHEA:45024]
  cholesterol + NADH + O2 + H(+) = 7-dehydrocholesterol + NAD(+) + 2 H2O [RHEA:51644]
